Organism: Collinsella tanakaei YIT 12063. Proteins placed by automatic annotation (unreviewed entries).

Sub-pathway: FAD from FMN
Step 1 of 1: FAD synthase (EC 2.7.7.2); riboflavin kinase (EC 2.7.1.26). Genes: HMPREF9452_00520 (G1WGQ7)
  FMN + ATP + H(+) = FAD + diphosphate [RHEA:17237]
  riboflavin + ATP = FMN + ADP + H(+) [RHEA:14357]

Pathway: FAD biosynthesis (cofactor biosynthesis) in Collinsella tanakaei YIT 12063.
